STAT5A homodimer complex (Signal transducer and activator of transcription 5A, STAT5A, UniProt Q9TUM1)

Organism: Bos taurus

Function:
Carries out a dual function: signal transduction and activation of transcription. Mediates cellular responses to the cytokine KITLG/SCF and other growth factors. May mediate cellular responses to activated FGFR1, FGFR2, FGFR3 and FGFR4. Binds to the GAS element and activates PRL-induced transcription. Regulates the expression of milk proteins during lactation (By similarity).

Regulation:
Protein kinase C activates (+) STAT5A homodimer complex
Tyrosine-protein kinase JAK2 activates (+) STAT5A homodimer complex
[Erythropoietin:Erythropoietin receptor:1-phosphatidylinositol 4,5-bisphosphate phosphodiesterase gamma-1:Tyrosine-protein kinase JAK2:Tyrosine-protein phosphatase non-receptor type 6] activates (+) STAT5A homodimer complex
STAT5A homodimer complex activates (+) [Erythropoietin:Erythropoietin receptor:1-phosphatidylinositol 4,5-bisphosphate phosphodiesterase gamma-1:Tyrosine-protein kinase JAK2:Tyrosine-protein phosphatase non-receptor type 6]